superpathway of fermentation (Chlamydomonas reinhardtii) in Fistulifera solaris
Subsystem of phaeogem Fistulifera solaris, a genome-scale metabolic model of Fistulifera solaris. It holds 5 reactions and 25 genes.

1. acetaldehyde dehydrogenase / alcohol dehydrogenase (ALCOHOL-DEHYDROG-RXN)
   ethanol + NAD+ ⇌ acetaldehyde + NADH + H+  (cytosol)
   Genes: (FisN_3Hh142 and FisN_3Lh142) or (FisN_4Lh529 and FisN_4Hh529) or (FisN_20Lh225 and FisN_20Hh225) or (FisN_17Lh242 and FisN_17Hh242) or (FisN_28Hh015) or (FisN_9Lh078 and FisN_9Hh078) or (FisN_2Lh213 and FisN_2Hh213) or (FisN_21Lh044) or (FisN_21Hh044)

2. acetaldehyde:NAD+ oxidoreductase (CoA-acetylating) (ACETALD-DEHYDROG-RXN)
   acetaldehyde + CoA + NAD+ ⇌ acetyl-CoA + NADH + H+  (cytosol)
   Genes: FisN_21Lh044 and FisN_21Hh044

3. phosphate acetyltransferase (PHOSACETYLTRANS-RXN)
   phosphate + acetyl-CoA ⇌ acetyl phosphate + CoA  (cytosol)
   Genes: FisN_19Hh247 and FisN_1Hh633 and FisN_1Lh633 and FisN_19Lh247

4. formate C-acetyltransferase (PYRUVFORMLY-RXN)
   formate + acetyl-CoA ⇌ pyruvate + CoA  (cytosol)
   Genes: FisN_27Lh076 and FisN_27Hh076

5. D-lactate dehydrogenase (DLACTDEHYDROGNAD-RXN)
   (R)-lactate + NAD+ ⇌ pyruvate + NADH + H+  (cytosol)
   Genes: (FisN_7Hh026 and FisN_7Hu022) or (FisN_4Lh326) or (FisN_4Hh326)

Genes: FisN_21Lh044, FisN_21Hh044, FisN_3Hh142, FisN_3Lh142, FisN_4Lh529, FisN_4Hh529, FisN_20Lh225, FisN_20Hh225, FisN_17Lh242, FisN_17Hh242, FisN_28Hh015, FisN_9Lh078, FisN_9Hh078, FisN_2Lh213, FisN_2Hh213, FisN_7Hh026, FisN_7Hu022, FisN_4Lh326, FisN_4Hh326, FisN_19Hh247, FisN_1Hh633, FisN_1Lh633, FisN_19Lh247, FisN_27Lh076, FisN_27Hh076